Organism: Chlamydomonas reinhardtii. Proteins placed by automatic annotation (unreviewed entries).

Other members. Genes: CHLRE_02g082550v5 (Q84U73), ZEP1 (A0ACM8PZH8)

Pathway: abscisate biosynthesis (plant hormone biosynthesis) in Chlamydomonas reinhardtii.
